Gut microbiome atlas model msp_0085: Reactions with no subsystem (part 3 of 3)
Organism: unclassified Eisenbergiella (metagenomic species pangenome msp_0085)
530 reactions.

361. UDP-glucose:1,2-diacyl-3-O-(alpha-D-glucopyranosyl)-sn-glycerol (rxn06869), EC 2.4.1.208
   UDP-glucose + 1,2-Diacyl-3-O-(alpha-D-glucopyranosyl)-sn-glycerol <=> UDP + Glcalpha1->2Glcalpha1->3acyl2Gro  (cytosol)

362. rxn06889, EC 1.1.1.1
   cis-3-Chloro-2-propene-1-ol => 2 H+ + cis-3-Chloroallyl aldehyde  (cytosol)

363. rubredoxin:superoxide oxidoreductase (rxn06958), EC 1.15.1.2
   2 H+ + O2- + Reduced rubredoxin <=> H2O2 + Oxidized rubredoxin  (cytosol)

364. rxn07056, EC 3.5.1.1, 3.5.1.2, 3.5.1.3, 3.5.1.4, 3.5.1.5, 3.5.1.6, 3.5.1.12, 3.5.1.19, 3.5.1.20, 3.5.1.29, 3.5.1.30, 3.5.1.35, 3.5.1.38, 3.5.1.42, 3.5.1.43, 3.5.1.44
   H2O + Amide => NH3 + Carboxylic acid  (cytosol)

365. NADH:quinone oxidoreductase (rxn07251), EC 1.6.5.2
   NADH + H+ + Chinone => NAD + Quinol  (cytosol)

366. rxn07846, EC 4.6.1.-
   2 GTP <=> 2 PPi + cdiGMP  (cytosol)

367. 3-oxoacyl-[acyl-carrier-protein] reductase (n-C12:1) (rxn07987), EC 1.1.1.100
   NADPH + H+ + 3-oxo-cis-dodec-5-enoyl-[acyl-carrier protein] => NADP + (R)-3-hydroxy-cis-dodec-5-enoyl-[acyl-carrier protein]  (cytosol)

368. 3-oxoacyl-[acyl-carrier-protein] reductase (n-C14:1) (rxn07989), EC 1.1.1.100
   NADPH + H+ + 3-oxo-cis-myristol-7-eoyl-[acyl-carrier protein] => NADP + (R)-3-hydroxy-cis-myristol-7-eoyl-[acyl-carrier protein]  (cytosol)

369. 3-oxoacyl-[acyl-carrier-protein] reductase (n-C16:1) (rxn07991), EC 1.1.1.100
   NADPH + H+ + 3-oxo-cis-palm-9-eoyl-[acyl-carrier protein] => NADP + (R)-3-hydroxy-cis-palm-9-eoyl-[acyl-carrier protein]  (cytosol)

370. 3-oxoacyl-[acyl-carrier-protein] reductase (n-C18:0) (rxn07992), EC 1.1.1.100
   NADPH + H+ + 3-Oxooctadecanoyl-[acyl-carrier protein] => NADP + R-3-Hydroxyoctadecanoyl-acyl-carrierprotein-  (cytosol)

371. 3-oxoacyl-[acyl-carrier-protein] reductase (n-C18:1) (rxn07993), EC 1.1.1.100
   NADPH + H+ + 3-oxo-cis-vacc-11-enoyl-[acyl-carrier protein] => NADP + (R)-3-hydroxy-cis-vacc-11-enoyl-[acyl-carrier protein]  (cytosol)

372. 3-oxoacyl-[acyl-carrier-protein] reductase (n-C4:0) (rxn07994), EC 1.1.1.100
   NADPH + H+ + Acetoacetyl-ACP => NADP + (R)-3-Hydroxyacyl-[acyl-carrier protein]  (cytosol)

373. N-acetyl-D-galactosamine 1-phosphatase (periplasm) (rxn08035), EC 3.1.3.10
   H2O + N-Acetyl-D-galactosamine 1-phosphate => Phosphate + H+ + N-Acetyl-D-chondrosamine  (cytosol)

374. N-acetyl-D-glucosamine 1-phosphatase (periplasm) (rxn08038), EC 3.1.3.10
   H2O + N-Acetyl-D-glucosamine1-phosphate => Phosphate + H+ + N-Acetyl-D-glucosamine  (cytosol)

375. 4-amino-2-methyl-5-phosphomethylpyrimidine synthetase (rxn08131)
   H2O + NAD + AIR => NADH + 2 Formate + 4 H+ + 4-Amino-5-phosphomethyl-2-methylpyrimidine  (cytosol)

376. Biotin synthase (rxn08180), EC 2.8.1.6
   S-Adenosyl-L-methionine + S + Dethiobiotin => L-Methionine + H+ + BIOT + 5'-Deoxyadenosine  (cytosol)

377. cyclopropane fatty acid synthase (Phosphatidylglycerol, n-C16:0) (rxn08207), EC 2.1.1.79
   2 S-Adenosyl-L-methionine + Phosphatidylglycerol dihexadec-9-enoyl => 2 S-Adenosyl-homocysteine + 2 H+ + cyclopropane phosphatidylglycerol dihexadec-9,10-cyclo-anoyl  (cytosol)

378. cyclopropane fatty acid synthase (Phosphatidylglycerol, n-C18:0) (rxn08209), EC 2.1.1.79
   2 S-Adenosyl-L-methionine + Phosphatidylglycerol dioctadec-11-enoyl => 2 S-Adenosyl-homocysteine + 2 H+ + cyclopropane phosphatidylglycerol dioctadec-11,12-cyclo-anoyl  (cytosol)

379. diacylglycerol kinase (n-C12:0) (rxn08294), EC 2.7.1.107
   ATP + 1,2-Diacyl-sn-glycerol didodecanoyl => ADP + 1,2-didodecanoyl-sn-glycerol 3-phosphate  (cytosol)

380. diacylglycerol kinase (n-C14:0) (rxn08295), EC 2.7.1.107
   ATP + 1,2-Diacyl-sn-glycerol ditetradecanoyl => ADP + 1,2-ditetradecanoyl-sn-glycerol 3-phosphate  (cytosol)

381. diacylglycerol kinase (n-C14:1) (rxn08296), EC 2.7.1.107
   ATP + 1,2-Diacyl-sn-glycerol ditetradec-7-enoyl => ADP + 1,2-ditetradec-7-enoyl-sn-glycerol 3-phosphate  (cytosol)

382. diacylglycerol kinase (n-C16:0) (rxn08297), EC 2.7.1.107
   ATP + 1,2-Diacyl-sn-glycerol dihexadecanoyl => ADP + 1,2-dihexadecanoyl-sn-glycerol 3-phosphate  (cytosol)

383. diacylglycerol kinase (n-C16:1) (rxn08298), EC 2.7.1.107
   ATP + 1,2-Diacyl-sn-glycerol dihexadec-9-enoyl => ADP + 1,2-dihexadec-9-enoyl-sn-glycerol 3-phosphate  (cytosol)

384. diacylglycerol kinase (n-C18:0) (rxn08299), EC 2.7.1.107
   ATP + 1,2-Diacyl-sn-glycerol dioctadecanoyl => ADP + 1,2-dioctadecanoyl-sn-glycerol 3-phosphate  (cytosol)

385. diacylglycerol kinase (n-C18:1) (rxn08300), EC 2.7.1.107
   ATP + 1,2-Diacyl-sn-glycerol dioctadec-11-enoyl => ADP + 1,2-dioctadec-11-enoyl-sn-glycerol 3-phosphate  (cytosol)

386. enoyl-[acyl-carrier-protein] reductase (NADH) (n-C12:1) (rxn08386), EC 1.3.1.9
   NADH + H+ + trans-3-cis-5-dodecenoyl-[acyl-carrier protein] => NAD + cis-dodec-5-enoyl-[acyl-carrier protein]  (cytosol)

387. enoyl-[acyl-carrier-protein] reductase (NADH) (n-C14:1) (rxn08390), EC 1.3.1.9
   NADH + H+ + trans-3-cis-7-myristoleoyl-[acyl-carrier protein] => NAD + Tetradecenoyl-ACP  (cytosol)

388. enoyl-[acyl-carrier-protein] reductase (NADH) (n-C16:1) (rxn08394), EC 1.3.1.9
   NADH + H+ + trans-3-cis-9-palmitoleoyl-[acyl-carrier protein] => NAD + Hexadecenoyl-ACP  (cytosol)

389. enoyl-[acyl-carrier-protein] reductase (NADH) (n-C18:0) (rxn08396), EC 1.3.1.9
   NADH + H+ + trans-octadec-2-enoyl-[acyl-carrier protein] => NAD + Octadecanoyl-ACP  (cytosol)

390. enoyl-[acyl-carrier-protein] reductase (NADH) (n-C18:1) (rxn08398), EC 1.3.1.9
   NADH + H+ + trans-3-cis-11-vacceoyl-[acyl-carrier protein] => NAD + Octadecenoyl-ACP  (cytosol)

391. 3-hydroxyacyl-CoA dehydratase (3-hydroxyoctadecanoyl-CoA) (rxn08413), EC 4.2.1.17
   H2O + (2E)-Octadecenoyl-CoA => (S)-3-Hydroxyoctadecanoyl-CoA  (cytosol)

392. fatty-acid-CoA ligase (decanoate transport via vectoral Co-A coupling) (rxn08448), EC 6.2.1.3
   ATP + CoA + H+ + Decanoate => PPi + AMP + Decanoyl-CoA  (cytosol)

393. fatty-acid-CoA ligase (hexanoate transport via vectoral Co-A coupling) (rxn08456), EC 6.2.1.3
   ATP + CoA + H+ + Hexanoate => PPi + AMP + Hexanoyl-CoA  (cytosol)

394. fatty-acid-CoA ligase (octanoate transport via vectoral Co-A coupling) (rxn08457), EC 6.2.1.3
   ATP + CoA + H+ + octanoate => PPi + AMP + Octanoyl-CoA  (cytosol)

395. Glycerophosphodiester phosphodiesterase (Glycerophosphoserine) (rxn08668), EC 3.1.4.46
   H2O + Glycerophosphoserine => L-Serine + Glycerol-3-phosphate  (cytosol)

396. Phosphatidylserine syntase (Ecoli) (rxn10111), EC 2.7.8.8
   L-Serine + CDP-diacylglycerol => CMP + phosphatidylserine (Ecoli)  (cytosol)

397. Phosphatidylserine decarboxylase (Ecoli) (rxn10110), EC 4.1.1.65
   H+ + phosphatidylserine (Ecoli) => CO2 + Phosphatidylethanolamine (Ecoli)  (cytosol)

398. Lysophospholipase L1 (2-acylglycerophosphoethanolamine, n-C12:0) (periplasm) (rxn08803), EC 3.1.1.5
   H2O + 1-Acyl-sn-glycero-3-phosphoethanolamine dodecanoyl => H+ + Glycerophosphoethanolamine + ddca  (cytosol)

399. Lysophospholipase L1 (2-acylglycerophosphoethanolamine, n-C14:0) (periplasm) (rxn08804), EC 3.1.1.5
   H2O + 1-Acyl-sn-glycero-3-phosphoethanolamine tetradecanoyl => H+ + Glycerophosphoethanolamine + Myristic acid  (cytosol)

400. Lysophospholipase L1 (2-acylglycerophosphoethanolamine, n-C14:1) (periplasm) (rxn08805), EC 3.1.1.5
   H2O + 1-Acyl-sn-glycero-3-phosphoethanolamine tetradec-7-enoyl => H+ + Glycerophosphoethanolamine + tetradecenoate  (cytosol)

401. Lysophospholipase L1 (2-acylglycerophosphoethanolamine, n-C16:0) (periplasm) (rxn08806), EC 3.1.1.5
   H2O + 1-Acyl-sn-glycero-3-phosphoethanolamine hexadecanoyl => H+ + Palmitate + Glycerophosphoethanolamine  (cytosol)

402. Lysophospholipase L1 (2-acylglycerophosphoethanolamine, n-C16:1) (periplasm) (rxn08807), EC 3.1.1.5
   H2O + 1-Acyl-sn-glycero-3-phosphoethanolamine hexadec-9-enoyl => H+ + Glycerophosphoethanolamine + hexadecenoate  (cytosol)

403. Lysophospholipase L1 (2-acylglycerophosphoethanolamine, n-C18:0) (periplasm) (rxn08808), EC 3.1.1.5
   H2O + H+ + L-2-Lysophosphatidylethanolamine => Glycerophosphoethanolamine + ocdca  (cytosol)

404. Lysophospholipase L1 (2-acylglycerophosphoethanolamine, n-C18:1) (periplasm) (rxn08809), EC 3.1.1.5
   H2O + L-2-Lysophosphatidylethanolamine => H+ + Glycerophosphoethanolamine + octadecenoate  (cytosol)

405. Lysophospholipase L1 (2-acylglycerophosphoglycerol, n-C12:0) (periplasm) (rxn08810), EC 3.1.1.5
   H2O + 1-Acyl-sn-glycero-3-phosphoglycerol dodecanoyl => H+ + ddca + Glycerophosphoglycerol  (cytosol)

406. Glycerophosphodiester phosphodiesterase (Glycerophosphoglycerol) (rxn08669), EC 3.1.4.46
   H2O + Glycerophosphoglycerol => Glycerol-3-phosphate + Glycerol  (cytosol)

407. Lysophospholipase L1 (2-acylglycerophosphoglycerol, n-C14:0) (periplasm) (rxn08811), EC 3.1.1.5
   H2O + 1-Acyl-sn-glycero-3-phosphoglycerol tetradecanoyl => H+ + Glycerophosphoglycerol + Myristic acid  (cytosol)

408. Lysophospholipase L1 (2-acylglycerophosphoglycerol, n-C14:1) (periplasm) (rxn08812), EC 3.1.1.5
   H2O + 1-Acyl-sn-glycero-3-phosphoglycerol tetradec-7-enoyl => H+ + Glycerophosphoglycerol + tetradecenoate  (cytosol)

409. Lysophospholipase L1 (2-acylglycerophosphoglycerol, n-C16:0) (periplasm) (rxn08813), EC 3.1.1.5
   H2O + 1-Acyl-sn-glycero-3-phosphoglycerol hexadecanoyl => H+ + Palmitate + Glycerophosphoglycerol  (cytosol)

410. Lysophospholipase L1 (2-acylglycerophosphoglycerol, n-C16:1) (periplasm) (rxn08814), EC 3.1.1.5
   H2O + 1-Acyl-sn-glycero-3-phosphoglycerol hexadec-9-enoyl => H+ + Glycerophosphoglycerol + hexadecenoate  (cytosol)

411. Lysophospholipase L1 (2-acylglycerophosphoglycerol, n-C18:0) (periplasm) (rxn08815), EC 3.1.1.5
   H2O + 1-Acyl-sn-glycero-3-phosphoglycerol octadecanoyl => H+ + ocdca + Glycerophosphoglycerol  (cytosol)

412. Lysophospholipase L1 (2-acylglycerophosphoglycerol, n-C18:1) (periplasm) (rxn08816), EC 3.1.1.5
   H2O + 1-Acyl-sn-glycero-3-phosphoglycerol octadec-11-enoyl => H+ + Glycerophosphoglycerol + octadecenoate  (cytosol)

413. Lysophospholipase L2 (2-acylglycerophosphotidate, n-C12:0) (rxn08817), EC 3.1.1.5
   H2O + 2-dodecanoyl-sn-glycerol 3-phosphate => H+ + Glycerol-3-phosphate + ddca  (cytosol)

414. Lysophospholipase L2 (2-acylglycerophosphotidate, n-C14:0) (rxn08818), EC 3.1.1.5
   H2O + 2-tetradecanoyl-sn-glycerol 3-phosphate => H+ + Glycerol-3-phosphate + Myristic acid  (cytosol)

415. Lysophospholipase L2 (2-acylglycerophosphotidate, n-C14:1) (rxn08819), EC 3.1.1.5
   H2O + 2-tetradec-7-enoyl-sn-glycerol 3-phosphate => H+ + Glycerol-3-phosphate + tetradecenoate  (cytosol)

416. Lysophospholipase L2 (2-acylglycerophosphotidate, n-C16:0) (rxn08820), EC 3.1.1.5
   H2O + 2-hexadecanoyl-sn-glycerol 3-phosphate => H+ + Glycerol-3-phosphate + Palmitate  (cytosol)

417. Lysophospholipase L2 (2-acylglycerophosphotidate, n-C16:1) (rxn08821), EC 3.1.1.5
   H2O + 2-hexadec-9-enoyl-sn-glycerol 3-phosphate => H+ + Glycerol-3-phosphate + hexadecenoate  (cytosol)

418. Lysophospholipase L2 (2-acylglycerophosphotidate, n-C18:0) (rxn08822), EC 3.1.1.5
   H2O + 2-octadecanoyl-sn-glycerol 3-phosphate => H+ + Glycerol-3-phosphate + ocdca  (cytosol)

419. Lysophospholipase L2 (2-acylglycerophosphotidate, n-C18:1) (rxn08823), EC 3.1.1.5
   H2O + 2-octadec-11-enoyl-sn-glycerol 3-phosphate => H+ + Glycerol-3-phosphate + octadecenoate  (cytosol)

420. Lysophospholipase L2 (2-acylglycerophosphoethanolamine, n-C12:0) (rxn08838), EC 3.1.1.5
   H2O + 2-Acyl-sn-glycero-3-phosphoethanolamine dodecanoyl => H+ + Glycerophosphoethanolamine + ddca  (cytosol)

421. Lysophospholipase L2 (2-acylglycerophosphoethanolamine, n-C14:0) (rxn08839), EC 3.1.1.5
   H2O + 2-Acyl-sn-glycero-3-phosphoethanolamine tetradecanoyl => H+ + Glycerophosphoethanolamine + Myristic acid  (cytosol)

422. Lysophospholipase L2 (2-acylglycerophosphoethanolamine, n-C14:1) (rxn08840), EC 3.1.1.5
   H2O + 2-Acyl-sn-glycero-3-phosphoethanolamine tetradec-7-enoyl => H+ + Glycerophosphoethanolamine + tetradecenoate  (cytosol)

423. Lysophospholipase L2 (2-acylglycerophosphoethanolamine, n-C16:0) (rxn08841), EC 3.1.1.5
   H2O + 2-Acyl-sn-glycero-3-phosphoethanolamine (n-C16:0) => H+ + Palmitate + Glycerophosphoethanolamine  (cytosol)

424. Lysophospholipase L2 (2-acylglycerophosphoethanolamine, n-C16:1) (rxn08842), EC 3.1.1.5
   H2O + 2-Acyl-sn-glycero-3-phosphoethanolamine hexadec-9-enoyl => H+ + Glycerophosphoethanolamine + hexadecenoate  (cytosol)

425. Lysophospholipase L2 (2-acylglycerophosphoethanolamine, n-C18:0) (rxn08843), EC 3.1.1.5
   H2O + 2-Acyl-sn-glycero-3-phosphoethanolamine (n-C18:0) => H+ + Glycerophosphoethanolamine + ocdca  (cytosol)

426. Lysophospholipase L2 (2-acylglycerophosphoethanolamine, n-C18:1) (rxn08844), EC 3.1.1.5
   H2O + 2-Acyl-sn-glycero-3-phosphoethanolamine octadec-11-enoyl => H+ + Glycerophosphoethanolamine + octadecenoate  (cytosol)

427. Lysophospholipase L2 (2-acylglycerophosphoglycerol, n-C12:0) (rxn08845), EC 3.1.1.5
   H2O + 2-Acyl-sn-glycero-3-phosphoglycerol dodecanoyl => H+ + ddca + Glycerophosphoglycerol  (cytosol)

428. Lysophospholipase L2 (2-acylglycerophosphoglycerol, n-C14:0) (rxn08846), EC 3.1.1.5
   H2O + 2-Acyl-sn-glycero-3-phosphoglycerol tetradecanoyl => H+ + Glycerophosphoglycerol + Myristic acid  (cytosol)

429. Lysophospholipase L2 (2-acylglycerophosphoglycerol, n-C14:1) (rxn08847), EC 3.1.1.5
   H2O + 2-Acyl-sn-glycero-3-phosphoglycerol tetradec-7-enoyl => H+ + Glycerophosphoglycerol + tetradecenoate  (cytosol)

430. Lysophospholipase L2 (2-acylglycerophosphoglycerol, n-C16:0) (rxn08848), EC 3.1.1.5
   H2O + 2-Acyl-sn-glycero-3-phosphoglycerol hexadecanoyl => H+ + Palmitate + Glycerophosphoglycerol  (cytosol)

431. Lysophospholipase L2 (2-acylglycerophosphoglycerol, n-C16:1) (rxn08849), EC 3.1.1.5
   H2O + 2-Acyl-sn-glycero-3-phosphoglycerol hexadec-9-enoyl => H+ + Glycerophosphoglycerol + hexadecenoate  (cytosol)

432. Lysophospholipase L2 (2-acylglycerophosphoglycerol, n-C18:0) (rxn08850), EC 3.1.1.5
   H2O + 2-Acyl-sn-glycero-3-phosphoglycerol octadecanoyl => H+ + ocdca + Glycerophosphoglycerol  (cytosol)

433. Lysophospholipase L2 (2-acylglycerophosphoglycerol, n-C18:1) (rxn08851), EC 3.1.1.5
   H2O + 2-Acyl-sn-glycero-3-phosphoglycerol octadec-11-enoyl => H+ + Glycerophosphoglycerol + octadecenoate  (cytosol)

434. Lysyl-tRNA synthetase (rxn08857), EC 6.1.1.6
   ATP + L-Lysine + H+ + tRNA(Lys) => PPi + AMP + L-Lysine-tRNA (Lys)  (cytosol)

435. murein L,D-carboxypeptidase (murein5px4p) (periplasm) (rxn08926), EC 3.4.17.13
   H2O + two disacharide linked murein units, pentapeptide crosslinked tetrapeptide (A2pm->D-ala) (middle of chain) <=> Ala-Ala + two disacharide linked murein units, tripeptide crosslinked tetrapeptide (A2pm->D-ala) (middle of chain)  (cytosol)

436. murein L,D-carboxypeptidase (murein5p5p) (periplasm) (rxn08928), EC 3.4.17.13
   H2O + two linked disacharide pentapeptide murein units (uncrosslinked, middle of chain) <=> Ala-Ala + two linked disacharide pentapeptide and tripeptide murein units (uncrosslinked, middle of chain)  (cytosol)

437. murein L,D-carboxypeptidase (murein5px3p) (periplasm) (rxn08930), EC 3.4.17.13
   H2O + two disacharide linked murein units, pentapeptide corsslinked tripeptide (A2pm->A2pm) (middle of chain) <=> Ala-Ala + two disacharide linked murein units, tripeptide crosslinked tripeptide (A2pm->A2pm) (middle of chain)  (cytosol)

438. 5'-nucleotidase (dIMP) (rxn09010), EC 3.1.3.5
   H2O + dIMP => Phosphate + H+ + Deoxyinosine  (cytosol)

439. Nucleoside triphosphate tripolyhydrolase (rxn09016), EC 3.1.5.1
   H2O + GTP => H+ + Guanosine + Triphosphate  (cytosol)

440. polyphosphate kinase (rxn09176), EC 2.7.4.1
   ATP + Phosphate + H+ <=> ADP + PPi  (cytosol)

441. L-sorbitol dehydrogenase (L-sorbose-producing) (rxn09395), EC 1.1.1.14
   NADH + H+ + L-Sorbose => NAD + D-Gulitol  (cytosol)

442. 1,4-alpha-glucan branching enzyme (rxn09399), EC 2.4.1.18
   Amylose <=> Glycogen  (cytosol)

443. cpd00155 phosphorylase (rxn05740), EC 2.4.1.1
   Phosphate + H+ + Glycogen <=> Glucose-1-phosphate + glycogen(n-1)  (cytosol)

444. glycogen phosphorylase (rxn10363), EC 2.4.1.1
   Phosphate + H+ + branching glycogen <=> Glucose-1-phosphate + glycogen(n-1)branch  (cytosol)

445. glycogen synthase (ADPGlc) (rxn08615), EC 2.4.1.21
   ADPglucose + glycogen(n-1) <=> ADP + Glycogen  (cytosol)

446. 1,4-alpha-glucan branching enzyme (glycogen -> bglycogen) (rxn08605), EC 2.4.1.18
   Glycogen <=> branching glycogen  (cytosol)

447. glycogen synthase (UDPGlc) (rxn09398), EC 2.4.1.11
   UDP-glucose + glycogen(n-1) <=> UDP + Glycogen  (cytosol)

448. glutamate-5-semialdehyde dehydrogenase (rxn09412), EC 1.2.1.41
   NADH + L-Glutamyl 5-phosphate <=> NAD + Phosphate + L-Glutamate5-semialdehyde  (cytosol)

449. fatty-acid--CoA ligase (n-C26:0), peroxisomal (rxn09445), EC 6.2.1.3
   ATP + CoA + H+ + hexacosanoate => PPi + AMP + Hexacosanoyl-CoA  (cytosol)

450. fatty-acid--CoA ligase (n-C24:0), peroxisomal (rxn09446), EC 6.2.1.3
   ATP + CoA + H+ + tetracosanoate => PPi + AMP + Lignoceroyl-CoA  (cytosol)

451. fatty-acid--CoA ligase (octadecynoate) (rxn09447), EC 6.2.1.3
   ATP + CoA + H+ + octadecynoate => PPi + AMP + Octadecynoyl-CoA  (cytosol)

452. 3-hydroxyacyl-CoA dehydratase (3-hydroxyhexacosyl-CoA), peroxisomal (rxn09473), EC 4.2.1.17
   H2O + trans-Hexacos-2-enoyl-CoA <=> (S)-3-Hydroxyhexacosyl-CoA  (cytosol)

453. NADH dehydrogenase, mitochondrial (rxn09523), EC 1.6.99.3
   NADH + H+ + Ubiquinone-6 => NAD + Ubiquinol-6  (cytosol)

454. biotin synthase (rxn09531), EC 2.8.1.6
   S + Dethiobiotin => 2 H+ + BIOT  (cytosol)

455. mevalonate kinase (gtp) (rxn09615), EC 2.7.1.36
   GTP + Mevalonic acid => GDP + 5-phosphomevalonate  (cytosol)

456. C-3 sterol dehydrogenase (zymosterol) (rxn09625), EC 5.3.3.1
   NAD + zymosterol intermediate 1 <=> NADH + CO2 + zymosterol intermediate 2  (cytosol)

457. C-3 sterol dehydrogenase (4-methylzymosterol) (rxn09626), EC 5.3.3.1
   NAD + intermediate-methylzymosterol-I <=> NADH + CO2 + intermediate-methylzymosterol-II  (cytosol)

458. cytosine 5-methyltransferase (rxn09888), EC 2.1.1.37
   S-Adenosyl-L-methionine + Cytosine => S-Adenosyl-homocysteine + H+ + 5-Methylcytosine  (cytosol)

459. dihydroxy-acid dehydratase (2,3-dihydroxy-3-methylpentanoate) (rxn09889), EC 4.2.1.9
   2,3-Dihydroxy-3-methylvalerate => H2O + (R)-2-Oxo-3-methylpentanoate  (cytosol)

460. alpha-amylase (rxn09952), EC 3.2.1.1
   Starch <=> Dextrin  (cytosol)

461. alpha-N-arabinofuranosidase (rxn09988), EC 3.2.1.55
   2 H2O + Arabinan <=> 3 L-Arabinose  (cytosol)

462. xylan 1,4-beta-xylosidase (rxn09995), EC 3.2.1.37
   H2O + 1,4-beta-D-Xylan <=> Xylose  (cytosol)

463. fatty-acid--CoA ligase (Iso-C16:1) (rxn10019), EC 6.2.1.3
   ATP + CoA + Fatty acid (Iso-C16:1) => PPi + AMP + Iso-C16:1 CoA  (cytosol)

464. fatty-acid--CoA ligase (anteiso-C17:1) (rxn10020), EC 6.2.1.3
   ATP + CoA + Fatty acid (Anteiso-C17:1) => PPi + AMP + Anteiso-C17:1 CoA  (cytosol)

465. fatty-acid--CoA ligase (Iso-C17:1) (rxn10021), EC 6.2.1.3
   ATP + CoA + Fatty acid (Iso-C17:1) => PPi + AMP + Iso-C17:1 CoA  (cytosol)

466. dCMP deaminase (CMP) (rxn10054), EC 3.5.4.12
   H2O + CMP + H+ => NH3 + UMP  (cytosol)

467. UDPMurAc(oyl-L-Ala-D-gamma-Glu-L-Lys-D-Ala-D-Ala):undecaprenyl- (rxn03902), EC 2.7.8.13
   Undecaprenylphosphate + UDP-N-acetylmuramoyl-L-alanyl-D-glutamyl-L-lysyl-D-alanyl-D-alanine <=> UMP + N-acetylmuramoyl-L-alanyl-D-glutamyl-L-lysyl-D-alanyl-D-alanine-diphosphoundecaprenol  (cytosol)

468. UDP-N-acetylglucosamine-N-acetylmuramyl-(pentapeptide)pyrophosphoryl-undecaprenol N-acetylglucosamine transferase (rxn03405), EC 2.4.1.227
   UDP-N-acetylglucosamine + N-acetylmuramoyl-L-alanyl-D-glutamyl-L-lysyl-D-alanyl-D-alanine-diphosphoundecaprenol <=> UDP + Undecaprenyl-diphospho-N-acetylmuramoyl-(N-acetylglucosamine)-L-alanyl-D-glutamyl-L-lysyl-D-alanyl-D-alanine  (cytosol)

469. Undecaprenyl-diphospho-N-acetylmuramoyl-(N-acetylglucosamine)- (rxn03406), EC 6.3.1.2
   ATP + NH3 + Undecaprenyl-diphospho-N-acetylmuramoyl-(N-acetylglucosamine)-L-alanyl-D-glutamyl-L-lysyl-D-alanyl-D-alanine => ADP + Phosphate + H+ + Undecaprenyl-diphospho-N-acetylmuramoyl-(N-acetylglucosamine)-L-alanyl-D-glutaminyl-L-lysyl-D-alanyl-D-alanine  (cytosol)

470. NAD kinase (GTP) (rxn10056), EC 2.7.1.23
   NAD + GTP => NADP + GDP  (cytosol)

471. NAD kinase (dGTP) (rxn10058), EC 2.7.1.23
   NAD + dGTP => NADP + dGDP  (cytosol)

472. NAD kinase (dTTP) (rxn10060), EC 2.7.1.23
   NAD + TTP => NADP + dTDP  (cytosol)

473. 2,3-diketo-5-methylthio-1-phosphopentane degradation reaction (rxn10075)
   3 H2O + 2,3-diketo5-methylthio-1-phosphopentane => Phosphate + Formate + 7 H+ + 4-methylthio 2-oxobutyrate  (cytosol)

474. cob(I)alamin adenosyltransferase (rxn10091), EC 2.5.1.17
   H2O + ATP + Cbl <=> Phosphate + PPi + Calomide  (cytosol)

475. CDP-glycerol:poly(glycerophosphate) glycerophosphotransferase (rxn10192), EC 2.7.8.12
   45 CDPglycerol + N-Acetyl-beta-D-mannosaminyl-1,4-N-acetyl-D- glucosaminyldiphosphoundecaprenol => 45 CMP + Prenol-45n teichoic acid  (cytosol)

476. Teichoic acid (unsubstituted) export (rxn10194), EC 3.6.3.40
   Prenol-45n teichoic acid + Peptidoglycan polymer (n-1 subunits) => Undecaprenylphosphate + glycerol teichoic acid (n=45), linked, unsubstituted  (cytosol)

477. Teichoic acid (D-alanine substituted) export (rxn10196), EC 3.6.3.40
   Prenol-45n teichoic acid-alanine substituted + Peptidoglycan polymer (n-1 subunits) => Undecaprenylphosphate + glycerol teichoic acid (n=45), linked, D-ala substituted  (cytosol)

478. isoheptadecanoyl-phosphatidylserine decarboxylase (rxn10232), EC 4.1.1.65
   CO2 + Diisoheptadecanoylphosphatidylethanolamine => 2 H+ + Diisoheptadecanoylphosphatidylserine  (cytosol)

479. anteisoheptadecanoyl-phosphatidylserine decarboxylase (rxn10233), EC 4.1.1.65
   CO2 + Dianteisoheptadecanoylphosphatidylethanolamine => 2 H+ + Dianteisoheptadecanoylphosphatidylserine  (cytosol)

480. isotetradecanoyl-phosphatidylserine decarboxylase (rxn10234), EC 4.1.1.65
   CO2 + Diisotetradecanoylphosphatidylethanolamine => 2 H+ + Diisotetradecanoylphosphatidylserine  (cytosol)

481. isopentadecanoyl-phosphatidylserine decarboxylase (rxn10235), EC 4.1.1.65
   CO2 + Diisopentadecanoylphosphatidylethanolamine => 2 H+ + Diisopentadecanoylphosphatidylserine  (cytosol)

482. anteisopentadecanoyl-phosphatidylserine decarboxylase (rxn10236), EC 4.1.1.65
   CO2 + Dianteisopentadecanoylphosphatidylethanolamine => 2 H+ + Dianteisopentadecanoylphosphatidylserine  (cytosol)

483. isohexadecanoyl-phosphatidylserine decarboxylase (rxn10237), EC 4.1.1.65
   CO2 + Diisohexadecanoylphosphatidylethanolamine => 2 H+ + Diisohexadecanoylphosphatidylserine  (cytosol)

484. isoheptadecanoyl-Diacylglycerol kinase (rxn10253), EC 2.7.1.107
   ATP + 1,2-Diisoheptadecanoyl-sn-glycerol => ADP + 1,2-diisoheptadecanoyl-sn-glycerol 3-phosphate  (cytosol)

485. anteisoheptadecanoyl-Diacylglycerol kinase (rxn10254), EC 2.7.1.107
   ATP + 1,2-Dianteisoheptadecanoyl-sn-glycerol => ADP + 1,2-dianteisoheptadecanoyl-sn-glycerol 3-phosphate  (cytosol)

486. isotetradecanoyl-Diacylglycerol kinase (rxn10255), EC 2.7.1.107
   ATP + 1,2-Diisotetradecanoyl-sn-glycerol => ADP + 1,2-diisotetradecanoyl-sn-glycerol 3-phosphate  (cytosol)

487. isopentadecanoyl-Diacylglycerol kinase (rxn10256), EC 2.7.1.107
   ATP + 1,2-Diisopentadecanoyl-sn-glycerol => ADP + 1,2-diisopentadecanoyl-sn-glycerol 3-phosphate  (cytosol)

488. anteisopentadecanoyl-Diacylglycerol kinase (rxn10257), EC 2.7.1.107
   ATP + 1,2-Dianteisopentadecanoyl-sn-glycerol => ADP + 1,2-dianteisopentadecanoyl-sn-glycerol 3-phosphate  (cytosol)

489. isohexadecanoyl-Diacylglycerol kinase (rxn10258), EC 2.7.1.107
   ATP + 1,2-Diisohexadecanoyl-sn-glycerol => ADP + 1,2-diisohexadecanoyl-sn-glycerol 3-phosphate  (cytosol)

490. palmitoyl-lipoteichoic acid synthesis (n=24), linked, unsubstituted (rxn10289), EC 2.7.8.12
   24 CDPglycerol + Diglucosyl-1,2 dipalmitoylglycerol => 24 CMP + Palmitoyllipoteichoic acid (n=24), linked, unsubstituted  (cytosol)

491. myristoyl-lipoteichoic acid synthesis (n=24), linked, unsubstituted (rxn10290), EC 2.7.8.12
   24 CDPglycerol + Diglucosyl-1,2 dimyristoylglycerol => 24 CMP + Myristoyllipoteichoic acid (n=24), linked, unsubstituted  (cytosol)

492. stearoyl-lipoteichoic acid synthesis (n=24), linked, unsubstituted (rxn10291), EC 2.7.8.12
   24 CDPglycerol + Diglucosyl-1,2 distearoylglycerol => 24 CMP + Stearoyllipoteichoic acid (n=24), linked, unsubstituted  (cytosol)

493. isoheptadecanoyl-lipoteichoic acid synthesis (n=24), linked, unsubstituted (rxn10292), EC 2.7.8.12
   24 CDPglycerol + Diglucosyl-1,2 diisoheptadecanoylglycerol => 24 CMP + Isoheptadecanoyllipoteichoic acid (n=24), linked, unsubstituted  (cytosol)

494. anteisoheptadecanoyl-lipoteichoic acid synthesis (n=24), linked, unsubstituted (rxn10293), EC 2.7.8.12
   24 CDPglycerol + Diglucosyl-1,2 dianteisoheptadecanoylglycerol => 24 CMP + Anteisoheptadecanoyllipoteichoic acid (n=24), linked, unsubstituted  (cytosol)

495. isotetradecanoyl-lipoteichoic acid synthesis (n=24), linked, unsubstituted (rxn10294), EC 2.7.8.12
   24 CDPglycerol + Diglucosyl-1,2 diisotetradecanoylglycerol => 24 CMP + Isotetradecanoyllipoteichoic acid (n=24), linked, unsubstituted  (cytosol)

496. isopentadecanoyl-lipoteichoic acid synthesis (n=24), linked, unsubstituted (rxn10295), EC 2.7.8.12
   24 CDPglycerol + Diglucosyl-1,2 diisopentadecanoylglycerol => 24 CMP + Isopentadecanoyllipoteichoic acid (n=24), linked, unsubstituted  (cytosol)

497. anteisopentadecanoyl-lipoteichoic acid synthesis (n=24), linked, unsubstituted (rxn10296), EC 2.7.8.12
   24 CDPglycerol + Diglucosyl-1,2 dianteisopentadecanoylglycerol => 24 CMP + Anteisopentadecanoyllipoteichoic acid (n=24), linked, unsubstituted  (cytosol)

498. isohexadecanoyl-lipoteichoic acid synthesis (n=24), linked, unsubstituted (rxn10297), EC 2.7.8.12
   24 CDPglycerol + Diglucosyl-1,2 diisohexadecanoylglycerol => 24 CMP + Isohexadecanoyllipoteichoic acid (n=24), linked, unsubstituted  (cytosol)

499. fatty-acid--CoA ligase (Iso-C14:0) (rxn10404), EC 6.2.1.3
   ATP + CoA + H+ + fa1 => PPi + AMP + Iso-C14:0 CoA  (cytosol)

500. fatty-acid--CoA ligase (anteiso-C15:0) (rxn10405), EC 6.2.1.3
   ATP + CoA + H+ + fa4 => PPi + AMP + Anteiso-C15:0 CoA  (cytosol)

501. fatty-acid--CoA ligase (Iso-C15:0) (rxn10406), EC 6.2.1.3
   ATP + CoA + H+ + fa3 => PPi + AMP + Iso-C15:0 CoA  (cytosol)

502. fatty-acid--CoA ligase (Iso-C16:0) (rxn10407), EC 6.2.1.3
   ATP + CoA + H+ + fa6 => PPi + AMP + Iso-C16:0 CoA  (cytosol)

503. fatty-acid--CoA ligase (anteiso-C17:0) (rxn10408), EC 6.2.1.3
   ATP + CoA + H+ + fa12 => PPi + AMP + Anteiso-C17:0 CoA  (cytosol)

504. fatty-acid--CoA ligase (Iso-C17:0) (rxn10409), EC 6.2.1.3
   ATP + CoA + H+ + fa11 => PPi + AMP + Iso-C17:0 CoA  (cytosol)

505. Ferrochelatase (rxn10790)
   Protoporphyrin + Iron(II) mycobactin T <=> Heme + 2 H+ + mycobactin T  (cytosol)

506. ferrochelatase (rxn12218)
   Fe2+ + Protoporphyrin <=> Heme + 2 H+  (cytosol)

507. Mycobactin Fe transfer (rxn10798)
   Iron(II) mycobactin T <=> Fe2+ + mycobactin T  (cytosol)

508. S-Adenosyl-L-methionine:tRNA (uracil-5-)-methyltransferase (rxn11547), EC 2.1.1.35
   S-Adenosyl-L-methionine + tRNA uridine => S-Adenosyl-homocysteine + H+ + tRNA containing thymine  (cytosol)

509. S-Adenosyl-L-methionine:tRNA (guanine-N1-)-methyltransferase (rxn11548), EC 2.1.1.31
   S-Adenosyl-L-methionine + tRNA guanine => S-Adenosyl-homocysteine + H+ + tRNA containing N1-methylguanine  (cytosol)

510. S-Adenosyl-L-methionine:tRNA (guanine-N7-)-methyltransferase (rxn11550), EC 2.1.1.33
   S-Adenosyl-L-methionine + tRNA guanine => S-Adenosyl-homocysteine + tRNA containing N7-methylguanine  (cytosol)

511. rxn11599, EC 3.5.2.6
   H2O + Penicillin G => H+ + Benzylpenicilloic acid  (cytosol)

512. 4-(phosphonooxy)threonine:NAD oxidoreductase (rxn11663), EC 1.1.1.262
   NAD + 4-(Phosphonooxy)-threonine <=> NADH + CO2 + 3-Amino-2-oxopropyl phosphate  (cytosol)

513. S-Adenosyl-L-methionine:tRNA (uracil-5-)-methyltransferase (rxn11951), EC 2.1.1.35
   S-Adenosyl-L-methionine + tRNA UpsiC => S-Adenosyl-homocysteine + H+ + tRNA TpsiC  (cytosol)

514. adenine phosphoribosyltransferase (rxn12778), EC 2.4.2.7
   PPi + AICAR <=> PRPP + C04051  (cytosol)

515. 3-Hydroxybutyryl-CoA-hydratase (rxn13420)
   H2O + Crotonyl-CoA <=> 3-Hydroxybutyryl-CoA  (cytosol)

516. 3-Hydroxybutyryl-CoA-reductase (rxn13421)
   NAD + 3-Hydroxybutyryl-CoA <=> NADH + H+ + Acetoacetyl-CoA  (cytosol)

517. ferredoxin-NADP reductase (rxn13705), EC 1.18.1.2
   NADP + H+ + ferrodoxin (reduced form 4:2) <=> NADPH + ferrodoxin (oxidized form 4:2)  (cytosol)

518. NADH dehydrogenase (methylmenaquinone7 & no proton) (rxn13728), EC 1.6.99.3
   NADH + H+ + methylmenaquinone 7 => NAD + methymenaquinol 7  (cytosol)

519. proline oxidase (rxn13741), EC 1.5.1.2
   L-Proline + Ubiquinone-8 => H+ + 1-Pyrroline-5-carboxylate + Ubiquinol-8  (cytosol)

520. Peptidoglycan subunit synthesis (rxn13936)
   2 Undecaprenyl-diphospho-N-acetylmuramoyl--N-acetylglucosamine-L-ala-D-glu-meso-2-6-diaminopimeloyl-D-ala-D-ala => 2 H+ + 2 Bactoprenyl diphosphate + two linked disacharide pentapeptide murein units (uncrosslinked, middle of chain)  (cytosol)

521. ATP:N-acetyl-D-hexosamine 1-phosphotransferase (rxn14093), EC 2.7.1.162
   ATP + N-Acetyl-D-hexosamine <=> ADP + N-Acetyl-alpha-D-hexosamine 1-phosphate  (cytosol)

522. [enzyme]-S-sulfanylcysteine:tRNA-uridine sulfurtransferase(ATP-hydrolysing) (rxn14132), EC 2.8.1.4
   ATP + tRNA uridine + C15812 <=> PPi + AMP + C15811 + tRNA containing s2U  (cytosol)

523. N-acyl-L-homoserine-lactone lactonohydrolase (rxn14399), EC 3.1.1.81
   H2O + N-Acyl-L-homoserine lactone <=> N-Acyl-L-homoserine  (cytosol)

524. Ferrocytochrome-c:hydrogen-peroxide oxidoreductase (rxn00014), EC 1.11.1.5
   H2O2 + 2 H+ + 2 Cytochrome c2+ => 2 H2O + 2 Cytochrome c3+  (cytosol)

525. AMP,sulfite:(acceptor) oxidoreductase (rxn03371), EC 1.8.99.2
   AMP + Cytochrome c3+ + Selenite => 2 H+ + Cytochrome c2+ + Adenylylselenate  (cytosol)

526. AMP,sulfite:(acceptor) oxidoreductase (rxn13994), EC 1.8.99.2
   2 Cytochrome c2+ + Adenylylselenate => AMP + 2 Cytochrome c3+ + Selenite  (cytosol)

527. ATP:[protein]-L-tyrosine O-phosphotransferase (receptor-type) (rxn06181), EC 2.7.10.1, 2.7.10.2, 2.7.12.1, 2.7.12.2
   ATP + Protein tyrosine => ADP + Protein tyrosine phosphate  (cytosol)

528. Protein-tyrosine-phosphate phosphohydrolase (rxn06182), EC 3.1.3.48
   H2O + Protein tyrosine phosphate => Phosphate + H+ + Protein tyrosine  (cytosol)

529. Alditol:NAD+ 1-oxidoreductase (rxn06252), EC 1.1.1.21
   NADH + H+ + Aldose => NAD + Alditol  (cytosol)

530. Alditol:NADP+ 1-oxidoreductase (rxn06253), EC 1.1.1.21
   NADP + Alditol <=> NADPH + H+ + Aldose  (cytosol)